EMBL GEMs Citreicella marina DSM 26424: Lipids
Organism: Citreicella marina DSM 26424
6 reactions and 4 genes.
The model file names no subsystems; reactions are grouped by the subsystem or pathway that their identifiers have in BiGG, VMH, KEGG or MetaCyc, so a group may be only a fragment of its pathway.

1. Acetyl CoA C acyltransferase  decanoyl CoA (ACACT5r_1), EC 2.3.1.16
   Acetyl-CoA + Decanoyl CoA ⇌ 3-Oxododecanoyl-CoA + Coenzyme A  (cytosol)

2. Acetyl CoA C acyltransferase  dodecanoyl CoA (ACACT6r_1)
   Acetyl-CoA + Dodecanoyl CoA n C120CoA ⇌ 3-Oxotetradecanoyl-CoA + Coenzyme A  (cytosol)

3. Acyl CoA dehydrogenase  2 methylbutnoyl CoA (ACOAD20), EC 1.3.99.2
   O2 + 2 2-Methylbutanoyl-CoA → 2 H2O + 2 Trans-2-Methylbut-2-enoyl-CoA  (cytosol)
   Genes: WP_089848197.1

4. Acyl CoA dehydrogenase  decanoyl CoA (ACOAD4_1), EC 1.1.1, 1.3.99.3
   Nicotinamide adenine dinucleotide + Decanoyl CoA ⇌ Trans-Dec-2-enoyl-CoA + H+ + Nicotinamide adenine dinucleotide - reduced  (cytosol)
   Genes: WP_089852533.1

5. Acyl CoA dehydrogenase  dodecanoyl CoA (ACOAD5_1)
   Nicotinamide adenine dinucleotide + Dodecanoyl CoA n C120CoA ⇌ H+ + Nicotinamide adenine dinucleotide - reduced + Trans Dodec 2 enoyl CoA  (cytosol)
   Genes: WP_089852533.1

6. B-ketoacyl synthetase (n-C14:0) (KAS2), EC 2.3.1.41
   Acetyl-CoA + 17 H+ + 6 Malonyl-CoA + 12 Nicotinamide adenine dinucleotide phosphate - reduced → 6 CO2 + 7 Coenzyme A + 5 H2O + 12 Nicotinamide adenine dinucleotide phosphate + Tetradecanoate (n-C14:0)  (cytosol)
   Genes: VK682_RS10115 [WP_089847196_1] and WP_089851169.1

Genes: WP_089848197.1, WP_089852533.1, VK682_RS10115, WP_089851169.1